A KEGG organism pathway
Organism: Vibrio tubiashii (Prokaryotes > Bacteria > other Gammaproteobacteria > Vibrio)
Genes are placed on KEGG's reference pathway by orthology. The organism may not use every step.
Only part of this genome's gene assignments is listed here.

Reaction sequence 1:
1) Pantothenate => D-4'-Phosphopantothenate. ATP + Pantothenate <=> ADP + D-4'-Phosphopantothenate (R03018, EC 2.7.1.33). Catalysed by type I pantothenate kinase: IX91_14035.
2) D-4'-Phosphopantothenate => (R)-4'-Phosphopantothenoyl-L-cysteine. CTP + D-4'-Phosphopantothenate + L-Cysteine <=> CMP + Diphosphate + (R)-4'-Phosphopantothenoyl-L-cysteine (R04231, EC 6.3.2.5). Catalysed by phosphopantothenoylcysteine decarboxylase / phosphopantothenate---cysteine ligase: IX91_00550.
3) (R)-4'-Phosphopantothenoyl-L-cysteine => Pantetheine 4'-phosphate. (R)-4'-Phosphopantothenoyl-L-cysteine <=> Pantetheine 4'-phosphate + CO2 (R03269, EC 4.1.1.36). Catalysed by phosphopantothenoylcysteine decarboxylase / phosphopantothenate---cysteine ligase: IX91_00550.
4) Pantetheine 4'-phosphate <=> Dephospho-CoA. ATP + Pantetheine 4'-phosphate <=> Diphosphate + Dephospho-CoA (R03035, EC 2.7.7.3). Catalysed by pantetheine-phosphate adenylyltransferase: coaD (IX91_00585).
5) Dephospho-CoA => CoA. ATP + Dephospho-CoA <=> ADP + CoA (R00130, EC 2.7.1.24). Catalysed by dephospho-CoA kinase: coaE (IX91_02245).

Reaction sequence 2:
1) L-Valine <=> 3-Methyl-2-oxobutanoic acid. L-Valine + 2-Oxoglutarate <=> 3-Methyl-2-oxobutanoic acid + L-Glutamate (R01214, EC 2.6.1.42). Catalysed by branched-chain amino acid aminotransferase: IX91_00095.
2) 3-Methyl-2-oxobutanoic acid => 2-Dehydropantoate. 5,10-Methylenetetrahydrofolate + 3-Methyl-2-oxobutanoic acid + H2O <=> Tetrahydrofolate + 2-Dehydropantoate (R01226, EC 2.1.2.11). Catalysed by 3-methyl-2-oxobutanoate hydroxymethyltransferase: IX91_02355.
3) 2-Dehydropantoate <=> (R)-Pantoate. (R)-Pantoate + NADP+ <=> 2-Dehydropantoate + NADPH + H+ (R02472, EC 1.1.1.169). Catalysed by 2-dehydropantoate 2-reductase: IX91_12165.
4) New starting compound: L-Aspartate => beta-Alanine. L-Aspartate <=> beta-Alanine + CO2 (R00489, EC 4.1.1.11). Catalysed by aspartate 1-decarboxylase: IX91_09505.
5) (R)-Pantoate + beta-Alanine => Pantothenate. ATP + (R)-Pantoate + beta-Alanine <=> AMP + Diphosphate + Pantothenate (R02473, EC 6.3.2.1). Catalysed by pantoate--beta-alanine ligase: panC (IX91_02350).

Further reactions:
Pantetheine 4'-phosphate <=> Dephospho-CoA. Dephospho-CoA + H2O <=> Pantetheine 4'-phosphate + AMP (R03036, EC 3.6.1.9). Catalysed by nucleoside triphosphate diphosphatase: mazG (IX91_12785).
CoA + Apo-[acyl-carrier protein] => Acyl-carrier protein + Adenosine 3',5'-bisphosphate. CoA + Apo-[acyl-carrier protein] <=> Adenosine 3',5'-bisphosphate + Acyl-carrier protein (R01625, EC 2.7.8.7). Catalysed by holo-[acyl-carrier protein] synthase: IX91_12805; enterobactin synthetase component D / holo-[acyl-carrier protein] synthase: IX91_16075, IX91_18695.
Acyl-carrier protein => Pantetheine 4'-phosphate + Apo-[acyl-carrier protein]. Acyl-carrier protein + H2O <=> Pantetheine 4'-phosphate + Apo-[acyl-carrier protein] (R01623, EC 3.1.4.14). Catalysed by acyl carrier protein phosphodiesterase: IX91_19180.
Pyruvate => (S)-2-Acetolactate. (S)-2-Acetolactate + CO2 <=> 2 Pyruvate (R00226, EC 2.2.1.6). Catalysed by acetolactate synthase I/II/III large subunit: IX91_00105, IX91_12935, IX91_24595; acetolactate synthase I/III small subunit: ilvH (IX91_12930); acetolactate synthase II small subunit: IX91_00100.
(S)-2-Acetolactate => (R)-2,3-Dihydroxy-3-methylbutanoate. (R)-2,3-Dihydroxy-3-methylbutanoate + NADP+ <=> (S)-2-Acetolactate + NADPH + H+ (R04439, EC 1.1.1.86). Catalysed by ketol-acid reductoisomerase: IX91_15040.
(R)-2,3-Dihydroxy-3-methylbutanoate => 3-Methyl-2-oxobutanoic acid. (R)-2,3-Dihydroxy-3-methylbutanoate <=> 3-Methyl-2-oxobutanoic acid + H2O (R04441, EC 4.2.1.9). Catalysed by dihydroxy-acid dehydratase: IX91_00090.
Pantetheine => Pantetheine 4'-phosphate. ATP + Pantetheine <=> ADP + Pantetheine 4'-phosphate (R02971, EC 2.7.1.33). Catalysed by type I pantothenate kinase: IX91_14035.
N-((R)-Pantothenoyl)-L-cysteine => (R)-4'-Phosphopantothenoyl-L-cysteine. ATP + N-((R)-Pantothenoyl)-L-cysteine <=> ADP + (R)-4'-Phosphopantothenoyl-L-cysteine (R04391, EC 2.7.1.33). Catalysed by type I pantothenate kinase: IX91_14035.

This pathway is Pantothenate and CoA biosynthesis - Vibrio tubiashii.
KEGG pathway vtu00770
Class: Metabolism > Metabolism of cofactors and vitamins

Modules complete in this genome:
Valine/isoleucine biosynthesis, pyruvate => valine / 2-oxobutanoate => isoleucine (M00019)
Coenzyme A biosynthesis, pantothenate => CoA (M00120)
